# Solute transport > carrier-mediated transport > plastidial iron permease (PIC1)

Organism: Helianthus annuus
Source: MapMan bin assignment (PLAZA 5.0)

Genes assigned to this bin (5):
HanXRQChr10g0292341, HanXRQChr17g0567381, HanXRQChr01g0018911, HanXRQChr05g0151971, HanXRQChr16g0514851

Identifier: 24.2.24
Parent bin: Solute transport > carrier-mediated transport
